A KEGG organism pathway
Organism: Candidatus Bostrichicola ureolyticus (Prokaryotes > Bacteria > Bacteroidota > Bostrichicola)
Derived from the reference map by orthology, which does not show that the pathway is active here.
Only part of this genome's gene assignments is listed here.

Reactions
(2S,4S)-4-Hydroxy-2,3,4,5-tetrahydrodipicolinate => 2,3,4,5-Tetrahydrodipicolinate. 2,3,4,5-Tetrahydrodipicolinate + NAD+ + H2O <=> (2S,4S)-4-Hydroxy-2,3,4,5-tetrahydrodipicolinate + NADH + H+ (R04198, EC 1.17.1.8). Catalysed by 4-hydroxy-tetrahydrodipicolinate reductase: dapB (NHG04_00485).
(2S,4S)-4-Hydroxy-2,3,4,5-tetrahydrodipicolinate => 2,3,4,5-Tetrahydrodipicolinate. 2,3,4,5-Tetrahydrodipicolinate + NADP+ + H2O <=> (2S,4S)-4-Hydroxy-2,3,4,5-tetrahydrodipicolinate + NADPH + H+ (R04199, EC 1.17.1.8). Catalysed by 4-hydroxy-tetrahydrodipicolinate reductase: dapB.

Name of this pathway: Lysine biosynthesis - Candidatus Bostrichicola ureolyticus
KEGG pathway bus00300
Class: Metabolism > Amino acid metabolism
